EMBL GEMs Bhargavaea cecembensis DSE10: Arginine and proline metabolism
Organism: Bhargavaea cecembensis DSE10
21 reactions and 25 genes.
The model file names no subsystems; reactions are grouped by the subsystem or pathway that their identifiers have in BiGG, VMH, KEGG or MetaCyc, so a group may be only a fragment of its pathway.

reaction | equation | compartment | EC | gene rule | PMID
ADMDC: Adenosylmethionine decarboxylase | S-Adenosyl-L-methionine + H+ -> S-Adenosylmethioninamine + CO2 | cytosol | 4.1.1.50 | WP_008299697.1 | -
SPMS: Spermidine synthase | S-Adenosylmethioninamine + Putrescine -> 5-Methylthioadenosine + H+ + Spermidine | cytosol | 2.5.1.16 | WP_008296603.1 | -
MTAN: Methylthioadenosine nucleosidase | 5-Methylthioadenosine + H2O -> 5-Methylthio-D-ribose + Adenine | cytosol | 3.2.2.9 | WP_008299853.1 | -
AMPTASEPG: Aminopeptidase (pro-gly) | H2O + L-Prolinylglycine -> Glycine + L-Proline | cytosol | - | WP_008298291.1 or WP_008301131.1 | -
PROD2: Proline dehydrogenase | Flavin adenine dinucleotide oxidized + L-Proline -> 1-Pyrroline-5-carboxylate + Flavin adenine dinucleotide reduced + H+ | cytosol | 1.5.99.8 | WP_008296484.1 | -
P5CD: 1-pyrroline-5-carboxylate dehydrogenase | 1-Pyrroline-5-carboxylate + 2 H2O + Nicotinamide adenine dinucleotide -> L-Glutamate + H+ + Nicotinamide adenine dinucleotide - reduced | cytosol | 1.5.1.12 | WP_008301151.1 | -
GLU5K: Glutamate 5-kinase | ATP + L-Glutamate -> ADP + L-Glutamate 5-phosphate | cytosol | 2.7.2.11 | WP_008299552.1 | -
G5SD: Glutamate-5-semialdehyde dehydrogenase | L-Glutamate 5-phosphate + H+ + Nicotinamide adenine dinucleotide phosphate - reduced -> L-Glutamate 5-semialdehyde + Nicotinamide adenine dinucleotide phosphate + Phosphate | cytosol | 1.2.1.41 | WP_008299555.1 | -
G5SADs: L-glutamate 5-semialdehyde dehydratase (spontaneous) | L-Glutamate 5-semialdehyde -> 1-Pyrroline-5-carboxylate + H+ + H2O | cytosol | - | none (spontaneous) | -
P5CR: Pyrroline-5-carboxylate reductase | 1-Pyrroline-5-carboxylate + 2 H+ + Nicotinamide adenine dinucleotide phosphate - reduced -> Nicotinamide adenine dinucleotide phosphate + L-Proline | cytosol | 1.5.1.2 | WP_008298301.1 | -
ARGSS: Argininosuccinate synthase | L-Aspartate + ATP + L-Citrulline -> AMP + N(omega)-(L-Arginino)succinate + H+ + Diphosphate | cytosol | 6.3.4.5 | WP_008298306.1 | -
ARGSL: Argininosuccinate lyase | N(omega)-(L-Arginino)succinate <-> L-Arginine + Fumarate | cytosol | 4.3.2.1 | WP_008298307.1 or WP_008299202.1 | -
ARGDC: Arginine decarboxylase | L-Arginine + H+ -> Agmatine + CO2 | cytosol | 4.1.1.19 | WP_008297406.1 | -
AGMT: Agmatinase | Agmatine + H2O -> Putrescine + Urea | cytosol | 3.5.3.11 | WP_008296605.1 or WP_008298651.1 | -
PTRCTA: Putrescine Transaminase | 2-Oxoglutarate + Putrescine -> 4-Aminobutanal + L-Glutamate | cytosol | 2.6.1.82 | - | -
ABUTD: Aminobutyraldehyde dehydrogenase | 4-Aminobutanal + H2O + Nicotinamide adenine dinucleotide -> 4-Aminobutanoate + 2 H+ + Nicotinamide adenine dinucleotide - reduced | cytosol | 1.2.1.3 | WP_008297989.1 | -
CBPS: Carbamoyl-phosphate synthase (glutamine-hydrolysing) | 2 ATP + L-Glutamine + H2O + Bicarbonate -> 2 ADP + Carbamoyl phosphate + L-Glutamate + 2 H+ + Phosphate | cytosol | 6.3.5.5 | WP_008297294.1 and WP_008297295.1 | -
ORNCD: Ornithine cyclodeaminase | Ornithine -> Ammonium + L-Proline | cytosol | 4.3.1.12 | WP_008297882.1 | -
ORNTA: Ornithine transaminase | 2-Oxoglutarate + Ornithine -> L-Glutamate + L-Glutamate 5-semialdehyde | cytosol | 2.6.1.13 | WP_008301152.1 | -
SSALx: Succinate-semialdehyde dehydrogenase (NAD) | H2O + Nicotinamide adenine dinucleotide + Succinic semialdehyde -> 2 H+ + Nicotinamide adenine dinucleotide - reduced + Succinate | cytosol | 1.2.1.24 | WP_008299186.1 or WP_008301602.1 | -
SSALy: Succinate-semialdehyde dehydrogenase (NADP) | H2O + Nicotinamide adenine dinucleotide phosphate + Succinic semialdehyde -> 2 H+ + Nicotinamide adenine dinucleotide phosphate - reduced + Succinate | cytosol | 1.2.1.79 | WP_008300647.1 or WP_008300891.1 or WP_008301602.1 | -